D-Amino acid metabolism - Mycobacterium haemophilum
KEGG pathway mhad00470
Organism: Mycobacterium haemophilum (Prokaryotes > Bacteria > Actinomycetota > Mycobacterium)
Genes are placed on KEGG's reference pathway by orthology. The organism may not use every step.
Class: Metabolism > Metabolism of other amino acids

Reactions
cis-4-Hydroxy-D-proline => 1-Pyrroline-4-hydroxy-2-carboxylate. cis-4-Hydroxy-D-proline + Oxygen <=> 1-Pyrroline-4-hydroxy-2-carboxylate + Hydrogen peroxide (R04221, EC 1.4.3.3). Catalysed by D-amino-acid oxidase: B586_11430.
D-Ornithine => 5-Amino-2-oxopentanoic acid. D-Ornithine + H2O + Oxygen <=> 5-Amino-2-oxopentanoic acid + Ammonia + Hydrogen peroxide (R02457, EC 1.4.3.3). Catalysed by D-amino-acid oxidase: B586_11430.
D-Arginine => 5-Guanidino-2-oxopentanoate. D-Arginine + H2O + Oxygen <=> 5-Guanidino-2-oxopentanoate + Ammonia + Hydrogen peroxide (R02923, EC 1.4.3.3). Catalysed by D-amino-acid oxidase: B586_11430.
L-Alanine <=> D-Alanine (R00401, EC 5.1.1.1). Catalysed by alanine racemase: B586_18245.
D-Alanine => D-Alanyl-D-alanine. ATP + 2 D-Alanine <=> ADP + Orthophosphate + D-Alanyl-D-alanine (R01150, EC 6.3.2.4). Catalysed by D-alanine-D-alanine ligase: B586_15595.
D-Glutamine => D-Glutamate. D-Glutamine + H2O <=> D-Glutamate + Ammonia (R01579, EC 3.5.1.2). Catalysed by phosphoribosylformylglycinamidine synthase subunit PurQ / glutaminase: B586_05270.
D-Glutamate => UDP-N-acetylmuramoyl-L-alanyl-D-glutamate. ATP + UDP-N-acetylmuramoyl-L-alanine + D-Glutamate <=> ADP + Orthophosphate + UDP-N-acetylmuramoyl-L-alanyl-D-glutamate (R02783, EC 6.3.2.9). Catalysed by UDP-N-acetylmuramoylalanine--D-glutamate ligase: murD (B586_10355).
L-Glutamate <=> D-Glutamate (R00260, EC 5.1.1.3). Catalysed by glutamate racemase: B586_08350.
D-Proline => 1-Pyrroline-2-carboxylate. D-Proline + Oxygen <=> 1-Pyrroline-2-carboxylate + Hydrogen peroxide (R02894, EC 1.4.3.3). Catalysed by D-amino-acid oxidase: B586_11430.
LL-2,6-Diaminoheptanedioate <=> meso-2,6-Diaminoheptanedioate (R02735, EC 5.1.1.7). Catalysed by diaminopimelate epimerase: B586_14670.
meso-2,6-Diaminoheptanedioate => L-Lysine. meso-2,6-Diaminoheptanedioate <=> L-Lysine + CO2 (R00451, EC 4.1.1.20). Catalysed by diaminopimelate decarboxylase: B586_06740, B586_08085, B586_14810.

Compounds on the reference map, across all species
Pyruvate; L-Glutamate; 2-Oxoglutarate; Oxaloacetate; Glycine; L-Alanine; L-Lysine; L-Aspartate; L-Arginine; L-Glutamine; L-Serine; L-Methionine; L-Ornithine; L-Phenylalanine; Acetaldehyde; L-Cysteine; D-Alanine; Putrescine; L-Histidine; L-Proline; Phenylpyruvate; L-Threonine; D-Glutamate; D-Aspartate; 5-Aminopentanoate; 2,5-Dioxopentanoate; D-Ornithine; N-Acetyl-L-glutamate; LL-2,6-Diaminoheptanedioate; meso-2,6-Diaminoheptanedioate; UDP-N-acetylmuramoyl-L-alanyl-D-glutamate; D-Lysine; D-Serine; D-Proline; D-Arginine; D-Cysteine; D-Glutamine; D-Threonine; D-Methionine; D-Alanyl-D-alanine; 5-Amino-2-oxopentanoic acid; Hydroxyproline; 4-Methylthio-2-oxobutanoic acid; Bacitracin; Cadaverine; D-Lombricine; 5-Oxo-D-proline; D-Phenylalanine; N-Phospho-D-lombricine; 6-Amino-2-oxohexanoate; 2-Amino-4-oxopentanoic acid; cis-4-Hydroxy-D-proline; 1-Pyrroline-2-carboxylate; 5-Guanidino-2-oxopentanoate; 5-D-Glutamyl-D-glutamyl-peptide; (2R,4S)-2,4-Diaminopentanoate; O-D-Alanyl-poly(ribitol phosphate); 1-Pyrroline-4-hydroxy-2-carboxylate; D-Alanyl-alanyl-poly(glycerolphosphate); (2R,5S)-2,5-Diaminohexanoate; N-Acetyl-D-phenylalanine; 2-Amino-5-oxohexanoate; Linatine; 2-Oxo-4-hydroxy-5-aminovalerate; Pyrrole-2-carboxylate; D-Histidine; Staphylopine; (2S)-2-Amino-4-{[(1R)-1-carboxy-2-(1H-imidazol-4-yl)ethyl]amino}butanoate; N-Acetyl-D-glutamate

Related pathways
Glycolysis / Gluconeogenesis; Citrate cycle (TCA cycle); Alanine, aspartate and glutamate metabolism; Glycine, serine and threonine metabolism; Cysteine and methionine metabolism; Lysine biosynthesis; Lysine degradation; Arginine and proline metabolism; Histidine metabolism; Phenylalanine metabolism; Peptidoglycan biosynthesis; Pyruvate metabolism
